# Pentose and glucuronate interconversions - Kosmotoga pacifica
KEGG pathway kpf00040
Organism: Kosmotoga pacifica (Prokaryotes > Bacteria > Thermotogota > Kosmotoga)
The steps and any description are KEGG's general ones. This genome's genes are matched to them by orthology.
Class: Metabolism > Carbohydrate metabolism

Reactions:
* D-Glucose 1-phosphate => UDP-glucose. UTP + D-Glucose 1-phosphate <=> Diphosphate + UDP-glucose (R00289, EC 2.7.7.9). Catalysed by UTP---glucose-1-phosphate uridylyltransferase: IX53_04905.
* L-Xylulose <=> L-Xylulose 1-phosphate. ATP + L-Xylulose <=> ADP + L-Xylulose 1-phosphate (R01902, EC 2.7.1.5). Catalysed by rhamnulokinase: IX53_03545.
* D-Ribulose 5-phosphate <=> D-Xylulose 5-phosphate (R01529, EC 5.1.3.1). Catalysed by ribulose-phosphate 3-epimerase: IX53_08540.
* D-Arabinose <=> D-Ribulose (R01577, EC 5.3.1.3). Catalysed by L-fucose/D-arabinose isomerase: IX53_03525.
* D-Ribulose <=> D-Ribulose 5-phosphate. ATP + D-Ribulose <=> ADP + D-Ribulose 5-phosphate (R01526, EC 2.7.1.16). Catalysed by ribulokinase: IX53_03550.
* D-Ribulose 1-phosphate <=> Glycerone phosphate + Glycolaldehyde (R12696, EC 4.1.2.17). Catalysed by L-fuculose-phosphate aldolase: IX53_03500.
* L-Ribulose <=> L-Ribulose 5-phosphate. ATP + L-Ribulose <=> ADP + L-Ribulose 5-phosphate (R02439, EC 2.7.1.16). Catalysed by ribulokinase: IX53_03550.
